CMP-3-deoxy-D-manno-octulosonate biosynthesis in Mesorhizobium sanjuanii

Class: Nucleotide-sugar biosynthesis. Proteins placed by automatic annotation (unreviewed entries).

Sub-pathway: CMP-3-deoxy-D-manno-octulosonate from 3-deoxy-D-manno-octulosonate and CTP
Step 1 of 1: 3-deoxy-manno-octulosonate cytidylyltransferase (EC 2.7.7.38). Genes: kdsB (CN311_28515, A0A2A6F6Z9)
  3-deoxy-alpha-D-manno-oct-2-ulosonate + CTP = CMP-3-deoxy-beta-D-manno-octulosonate + diphosphate [RHEA:23448]
